Organism: Vigna unguiculata. Proteins placed by automatic annotation (unreviewed entries).

Other members. Genes: DEO72_LG9g3775 (A0A4D6N9A3)

Pathway: FAD biosynthesis (cofactor biosynthesis) in Vigna unguiculata.
